Reactions with no subsystem in unclassified Candidatus Gastranaerophilales (metagenomic species pangenome msp_1835) (part 1 of 2)
Subsystem of Gut microbiome atlas model msp_1835, a genome-scale metabolic model of unclassified Candidatus Gastranaerophilales (metagenomic species pangenome msp_1835). It holds 325 reactions.

- Phosphate + PPi => H2O + Triphosphate in the cytosol. Triphosphate phosphohydrolase (EC 3.6.1.25, 3.6.1.1), no gene assigned.
- AMP + H+ + Triphosphate <=> ADP + PPi in the cytosol. adenylate kinase (Inorganic triphosphate) (EC 2.7.4.3), no gene assigned.
- H2O + Adenosine 3-5-bisphosphate => Phosphate + AMP + H+ in the cytosol. Adenosine 3',5'-bisphosphate 3'(2')-phosphohydrolase (EC 3.1.3.7), no gene assigned.
- D-glucose-6-phosphate <=> D-fructose-6-phosphate in the cytosol. D-Glucose-6-phosphate ketol-isomerase (EC 5.3.1.9), no gene assigned.
- PPi + D-fructose-6-phosphate => Phosphate + H+ + D-fructose-1,6-bisphosphate in the cytosol. Pyrophosphate:D-fructose-6-phosphate 1-phosphotransferase (EC 2.7.1.90), no gene assigned.
- D-mannose-6-phosphate <=> D-fructose-6-phosphate in the cytosol. D-Mannose-6-phosphate ketol-isomerase (EC 5.3.1.8), no gene assigned.
- H2O + Glycerophosphodiester => Alcohol + Glycerol-3-phosphate in the cytosol. Glycerophosphodiester glycerophosphohydrolase (EC 3.1.4.46), no gene assigned.
- H2O + Alcohol + R-S-S-R => 2 RSH + ROOH in the cytosol. thiol-containing-reductant:hydroperoxide oxidoreductase (EC 1.11.1.15), no gene assigned.
- 2 RSH + ROOH <=> H2O + ROH + R-S-S-R in the cytosol. thiol-containing-reductant:hydroperoxide oxidoreductase (EC 1.11.1.15), no gene assigned.
- Glycerol-3-phosphate + 0.1 Palmitoyl-CoA + 0.03 strcoa + 0.03 Myristoyl-CoA + 0.07 fa11coa + 0.17 fa12coa + 0.01 fa1coa + 0.2 fa3coa + 0.34 fa4coa + 0.05 fa6coa <=> CoA + 0.01 1ag3p_BS in the cytosol. G3POA_BS (EC 2.3.1.15), no gene assigned.
- Glycerol-3-phosphate + 0.1 Palmitoyl-CoA + 0.03 strcoa + 0.03 Myristoyl-CoA + 0.07 Iso-C17:0 CoA + 0.17 Anteiso-C17:0 CoA + 0.01 Iso-C14:0 CoA + 0.2 Iso-C15:0 CoA + 0.34 Anteiso-C15:0 CoA + 0.05 Iso-C16:0 CoA <=> CoA + 0.01 1ag3p_BS in the cytosol. glycerol-3-phosphate O-acyltransferase (EC 2.3.1.15), no gene assigned.
- Glycerol-3-phosphate + Dodecanoyl-ACP => ACP + 1-dodecanoyl-sn-glycerol 3-phosphate in the cytosol. glycerol-3-phosphate acyltransferase (C12:0) (EC 2.3.1.15), no gene assigned.
- ATP + H+ + Myristic acid + ACP <=> PPi + AMP + Myristoyl-ACP in the cytosol. acyl-[acyl-carrier-protein] synthetase (n-C14:0) (EC 6.2.1.20), no gene assigned.
- Myristoyl-ACP + 1-tetradecanoyl-sn-glycerol 3-phosphate => ACP + 1,2-ditetradecanoyl-sn-glycerol 3-phosphate in the cytosol. 1-tetradecanoyl-sn-glycerol 3-phosphate O-acyltransferase (n-C14:0) (EC 2.3.1.51), no gene assigned.
- ATP + H+ + ACP + tetradecenoate <=> PPi + AMP + Tetradecenoyl-ACP in the cytosol. acyl-[acyl-carrier-protein] synthetase  (n-C14:1) (EC 6.2.1.20), no gene assigned.
- H+ + Malonyl-acyl-carrierprotein- + Tetradecenoyl-ACP => CO2 + ACP + 3-oxo-cis-palm-9-eoyl-[acyl-carrier protein] in the cytosol. 3-oxoacyl-[acyl-carrier-protein] synthase (n-C16:1) (EC 2.3.1.41), no gene assigned.
- ATP + H+ + Palmitate + ACP <=> PPi + AMP + Palmitoyl-ACP in the cytosol. acyl-[acyl-carrier-protein] synthetase  (n-C16:0) (EC 6.2.1.20), no gene assigned.
- H+ + Malonyl-acyl-carrierprotein- + Palmitoyl-ACP => CO2 + ACP + 3-Oxooctadecanoyl-[acyl-carrier protein] in the cytosol. 3-oxoacyl-[acyl-carrier-protein] synthase (n-C18:0) (EC 2.3.1.41), no gene assigned.
- ATP + H+ + ACP + hexadecenoate <=> PPi + AMP + Hexadecenoyl-ACP in the cytosol. acyl-[acyl-carrier-protein] synthetase  (n-C16:1) (EC 6.2.1.20), no gene assigned.
- H+ + Malonyl-acyl-carrierprotein- + Hexadecenoyl-ACP => CO2 + ACP + 3-oxo-cis-vacc-11-enoyl-[acyl-carrier protein] in the cytosol. 3-oxoacyl-[acyl-carrier-protein] synthase (n-C18:1) (EC 2.3.1.41), no gene assigned.
- ATP + H+ + ACP + octadecenoate => PPi + AMP + Octadecenoyl-ACP in the cytosol. acyl-[acyl-carrier-protein] synthetase  (n-C18:1) (EC 6.2.1.20), no gene assigned.
- Octadecenoyl-ACP + 1-octadec-11-enoyl-sn-glycerol 3-phosphate <=> ACP + 1,2-dioctadec-11-enoyl-sn-glycerol 3-phosphate in the cytosol. 1-octadec-7-enoyl-sn-glycerol 3-phosphate O-acyltransferase (n-C18:1) (EC 2.3.1.51), no gene assigned.
- ATP + H+ + ddca + ACP <=> PPi + AMP + Dodecanoyl-ACP in the cytosol. acyl-[acyl-carrier-protein] synthetase  (n-C12:0) (EC 6.2.1.20), no gene assigned.
- Dodecanoyl-ACP + 1-dodecanoyl-sn-glycerol 3-phosphate => ACP + 1,2-didodecanoyl-sn-glycerol 3-phosphate in the cytosol. 1-tetradecanoyl-sn-glycerol 3-phosphate O-acyltransferase (n-C12:0) (EC 2.3.1.51), no gene assigned.
- ATP + H+ + octanoate + ACP <=> PPi + AMP + Octanoyl-ACP in the cytosol. acyl-[acyl-carrier-protein] synthetase  (n-C8:0) (EC 6.2.1.20), no gene assigned.
- Tetradecenoyl-ACP + 1-tetradec-7-enoyl-sn-glycerol 3-phosphate <=> ACP + 1,2-ditetradec-7-enoyl-sn-glycerol 3-phosphate in the cytosol. 1-tetradec-7-enoyl-sn-glycerol 3-phosphate O-acyltransferase (n-C14:1) (EC 2.3.1.51), no gene assigned.
- Glycerol-3-phosphate + Tetradecenoyl-ACP <=> ACP + 1-tetradec-7-enoyl-sn-glycerol 3-phosphate in the cytosol. glycerol-3-phosphate acyltransferase (C14:1) (EC 2.3.1.15), no gene assigned.
- Glycerol-3-phosphate + Octadecenoyl-ACP <=> ACP + 1-octadec-11-enoyl-sn-glycerol 3-phosphate in the cytosol. glycerol-3-phosphate acyltransferase (C18:1) (EC 2.3.1.15), no gene assigned.
- 6 NADPH + 9 H+ + 3 Malonyl-acyl-carrierprotein- + Iso-C7:0 ACP <=> 3 H2O + 6 NADP + 3 CO2 + 3 ACP + Iso-C13:0 ACP in the cytosol. b-ketoacyl synthetase (Iso-C13:0) (EC 2.3.1.41), no gene assigned.
- 8 NADPH + 12 H+ + 4 Malonyl-acyl-carrierprotein- + Iso-C6:0 ACP <=> 4 H2O + 8 NADP + 4 CO2 + 4 ACP + Iso-C14:0 ACP in the cytosol. b-ketoacyl synthetase (Iso-C14:0) (EC 2.3.1.41), no gene assigned.
- 8 NADPH + 12 H+ + 4 Malonyl-acyl-carrierprotein- + Iso-C7:0 ACP <=> 4 H2O + 8 NADP + 4 CO2 + 4 ACP + iso-C15:0 ACP in the cytosol. b-ketoacyl synthetase (Iso-C15:0) (EC 2.3.1.41), no gene assigned.
- 10 NADPH + 15 H+ + 5 Malonyl-acyl-carrierprotein- + Fatty Acid (n-C5:0 ACP) <=> 5 H2O + 10 NADP + 5 CO2 + 5 ACP + pentadecanoyl-ACP (n-C15:0ACP) in the cytosol. b-ketoacyl synthetase (C15:0) (EC 2.3.1.41), no gene assigned.
- 10 NADPH + 15 H+ + 5 Malonyl-acyl-carrierprotein- + Iso-C6:0 ACP <=> 5 H2O + 10 NADP + 5 CO2 + 5 ACP + Iso-C16:0 ACP in the cytosol. b-ketoacyl synthetase (Iso-C16:0) (EC 2.3.1.41), no gene assigned.
- 10 NADPH + 15 H+ + 5 Malonyl-acyl-carrierprotein- + Iso-C7:0 ACP <=> 5 H2O + 10 NADP + 5 CO2 + 5 ACP + Iso-C17:0 ACP in the cytosol. b-ketoacyl synthetase (Iso-C17:0) (EC 2.3.1.41), no gene assigned.
- 12 NADPH + 18 H+ + 6 Malonyl-acyl-carrierprotein- + Fatty Acid (n-C5:0 ACP) <=> 6 H2O + 12 NADP + 6 CO2 + 6 ACP + heptadecanoyl-ACP (n-C17:0ACP) in the cytosol. b-ketoacyl synthetase (C17:0) (EC 2.3.1.41), no gene assigned.
- CTP + 1,2-ditetradec-7-enoyl-sn-glycerol 3-phosphate <=> PPi + CDP-1,2-ditetradec-7-enoylglycerol in the cytosol. CDP-diacylglycerol synthetase (n-C14:1) (EC 2.7.7.41), no gene assigned.
- CTP + 1,2-didodecanoyl-sn-glycerol 3-phosphate <=> PPi + CDP-1,2-didodecanoylglycerol in the cytosol. CDP-diacylglycerol synthetase (n-C12:0) (EC 2.7.7.41), no gene assigned.
- CTP + 1,2-dioctadec-11-enoyl-sn-glycerol 3-phosphate <=> PPi + CDP-1,2-dioctadec-11-enoylglycerol in the cytosol. CDP-diacylglycerol synthetase (n-C18:1) (EC 2.7.7.41), no gene assigned.
- NADPH + H+ + 3-oxo-cis-vacc-11-enoyl-[acyl-carrier protein] => NADP + (R)-3-hydroxy-cis-vacc-11-enoyl-[acyl-carrier protein] in the cytosol. 3-oxoacyl-[acyl-carrier-protein] reductase (n-C18:1) (EC 1.1.1.100), no gene assigned.
- Hexadecenoyl-ACP + 1-hexadec-9-enoyl-sn-glycerol 3-phosphate => ACP + 1,2-dihexadec-9-enoyl-sn-glycerol 3-phosphate in the cytosol. 1-hexadec-7-enoyl-sn-glycerol 3-phosphate O-acyltransferase (n-C16:1) (EC 2.3.1.51), no gene assigned.
- CTP + 1,2-dihexadec-9-enoyl-sn-glycerol 3-phosphate <=> PPi + CDP-1,2-dihexadec-9-enoylglycerol in the cytosol. CDP-diacylglycerol synthetase (n-C16:1) (EC 2.7.7.41), no gene assigned.
- Glycerol-3-phosphate + Hexadecenoyl-ACP => ACP + 1-hexadec-9-enoyl-sn-glycerol 3-phosphate in the cytosol. glycerol-3-phosphate acyltransferase (C16:1) (EC 2.3.1.15), no gene assigned.
- NADPH + H+ + 3-Oxooctadecanoyl-[acyl-carrier protein] => NADP + R-3-Hydroxyoctadecanoyl-acyl-carrierprotein- in the cytosol. 3-oxoacyl-[acyl-carrier-protein] reductase (n-C18:0) (EC 1.1.1.100), no gene assigned.
- Palmitoyl-ACP + 1-hexadecanoyl-sn-glycerol 3-phosphate => ACP + 1,2-dihexadecanoyl-sn-glycerol 3-phosphate in the cytosol. 1-hexadecanoyl-sn-glycerol 3-phosphate O-acyltransferase (n-C16:0) (EC 2.3.1.51), no gene assigned.
- CTP + 1,2-dihexadecanoyl-sn-glycerol 3-phosphate <=> PPi + CDP-1,2-dihexadecanoylglycerol in the cytosol. CDP-diacylglycerol synthetase (n-C16:0) (EC 2.7.7.41), no gene assigned.
- Glycerol-3-phosphate + Palmitoyl-ACP => ACP + 1-hexadecanoyl-sn-glycerol 3-phosphate in the cytosol. glycerol-3-phosphate acyltransferase (C16:0) (EC 2.3.1.15), no gene assigned.
- Palmitoyl-CoA + 1-hexadecanoyl-sn-glycerol 3-phosphate => CoA + 1,2-dihexadecanoyl-sn-glycerol 3-phosphate in the cytosol. palmitoyl-1-acylglycerol-3-phosphate O-acyltransferase (EC 2.3.1.51), no gene assigned.
- NADPH + H+ + 3-oxo-cis-palm-9-eoyl-[acyl-carrier protein] => NADP + (R)-3-hydroxy-cis-palm-9-eoyl-[acyl-carrier protein] in the cytosol. 3-oxoacyl-[acyl-carrier-protein] reductase (n-C16:1) (EC 1.1.1.100), no gene assigned.
- CTP + 1,2-ditetradecanoyl-sn-glycerol 3-phosphate <=> PPi + CDP-1,2-ditetradecanoylglycerol in the cytosol. CDP-diacylglycerol synthetase (n-C14:0) (EC 2.7.7.41), no gene assigned.
- Glycerol-3-phosphate + Myristoyl-ACP => ACP + 1-tetradecanoyl-sn-glycerol 3-phosphate in the cytosol. glycerol-3-phosphate acyltransferase (C14:0) (EC 2.3.1.15), no gene assigned.
- Myristoyl-CoA + 1-tetradecanoyl-sn-glycerol 3-phosphate => CoA + 1,2-ditetradecanoyl-sn-glycerol 3-phosphate in the cytosol. myristoyl-1-acylglycerol-3-phosphate O-acyltransferase (EC 2.3.1.51), no gene assigned.
- Glycerol-3-phosphate + Octadecanoyl-ACP => ACP + 1-octadecanoyl-sn-glycerol 3-phosphate in the cytosol. glycerol-3-phosphate acyltransferase (C18:0) (EC 2.3.1.15), no gene assigned.
- Octadecanoyl-ACP + 1-octadecanoyl-sn-glycerol 3-phosphate => ACP + 1,2-dioctadecanoyl-sn-glycerol 3-phosphate in the cytosol. 1-octadecanoyl-sn-glycerol 3-phosphate O-acyltransferase (n-C18:0) (EC 2.3.1.51), no gene assigned.
- CTP + 1,2-dioctadecanoyl-sn-glycerol 3-phosphate <=> PPi + CDP-1,2-dioctadecanoylglycerol in the cytosol. CDP-diacylglycerol synthetase (n-C18:0) (EC 2.7.7.41), no gene assigned.
- strcoa + 1-octadecanoyl-sn-glycerol 3-phosphate => CoA + 1,2-dioctadecanoyl-sn-glycerol 3-phosphate in the cytosol. stearoyl-1-acylglycerol-3-phosphate O-acyltransferase (EC 2.3.1.51), no gene assigned.
- Glycerol-3-phosphate + Palmitoyl-CoA => CoA + 1-hexadecanoyl-sn-glycerol 3-phosphate in the cytosol. palmitoyl-glycerol-3-phosphate O-acyltransferase (EC 2.3.1.15), no gene assigned.
- Glycerol-3-phosphate + Myristoyl-CoA => CoA + 1-tetradecanoyl-sn-glycerol 3-phosphate in the cytosol. myristoyl-glycerol-3-phosphate O-acyltransferase (EC 2.3.1.15), no gene assigned.
- Glycerol-3-phosphate + fa11coa => CoA + 1-isoheptadecanoyl-sn-glycerol 3-phosphate in the cytosol. isoheptadecanoyl-glycerol-3-phosphate O-acyltransferase (EC 2.3.1.15), no gene assigned.
- fa11coa + 1-isoheptadecanoyl-sn-glycerol 3-phosphate => CoA + 1,2-diisoheptadecanoyl-sn-glycerol 3-phosphate in the cytosol. isoheptadecanoyl-1-acylglycerol-3-phosphate O-acyltransferase (EC 2.3.1.51), no gene assigned.
- CTP + 1,2-diisoheptadecanoyl-sn-glycerol 3-phosphate <=> PPi + CDP-1,2-diisoheptadecanoylglycerol in the cytosol. isoheptadecanoyl-phosphatidate cytidylyltransferase (EC 2.7.7.41), no gene assigned.
- Glycerol-3-phosphate + fa12coa => CoA + 1-anteisoheptadecanoyl-sn-glycerol 3-phosphate in the cytosol. anteisoheptadecanoyl-glycerol-3-phosphate O-acyltransferase (EC 2.3.1.15), no gene assigned.
- fa12coa + 1-anteisoheptadecanoyl-sn-glycerol 3-phosphate => CoA + 1,2-dianteisoheptadecanoyl-sn-glycerol 3-phosphate in the cytosol. anteisoheptadecanoyl-1-acylglycerol-3-phosphate O-acyltransferase (EC 2.3.1.51), no gene assigned.
- CTP + 1,2-dianteisoheptadecanoyl-sn-glycerol 3-phosphate <=> PPi + CDP-1,2-dianteisoheptadecanoylglycerol in the cytosol. anteisoheptadecanoyl-phosphatidate cytidylyltransferase (EC 2.7.7.41), no gene assigned.
- Glycerol-3-phosphate + fa1coa => CoA + 1-isotetradecanoyl-sn-glycerol 3-phosphate in the cytosol. isotetradecanoyl-glycerol-3-phosphate O-acyltransferase (EC 2.3.1.15), no gene assigned.
- fa1coa + 1-isotetradecanoyl-sn-glycerol 3-phosphate => CoA + 1,2-diisotetradecanoyl-sn-glycerol 3-phosphate in the cytosol. isotetradecanoyl-1-acylglycerol-3-phosphate O-acyltransferase (EC 2.3.1.51), no gene assigned.
- CTP + 1,2-diisotetradecanoyl-sn-glycerol 3-phosphate <=> PPi + CDP-1,2-diisotetradecanoylglycerol in the cytosol. isotetradecanoyl-phosphatidate cytidylyltransferase (EC 2.7.7.41), no gene assigned.
- Glycerol-3-phosphate + fa3coa => CoA + 1-isopentadecanoyl-sn-glycerol 3-phosphate in the cytosol. isopentadecanoyl-glycerol-3-phosphate O-acyltransferase (EC 2.3.1.15), no gene assigned.
- fa3coa + 1-isopentadecanoyl-sn-glycerol 3-phosphate => CoA + 1,2-diisopentadecanoyl-sn-glycerol 3-phosphate in the cytosol. isopentadecanoyl-1-acylglycerol-3-phosphate O-acyltransferase (EC 2.3.1.51), no gene assigned.
- CTP + 1,2-diisopentadecanoyl-sn-glycerol 3-phosphate <=> PPi + CDP-1,2-diisopentadecanoylglycerol in the cytosol. isopentadecanoyl-phosphatidate cytidylyltransferase (EC 2.7.7.41), no gene assigned.
- Glycerol-3-phosphate + fa4coa => CoA + 1-anteisopentadecanoyl-sn-glycerol 3-phosphate in the cytosol. anteisopentadecanoyl-glycerol-3-phosphate O-acyltransferase (EC 2.3.1.15), no gene assigned.
- fa4coa + 1-anteisopentadecanoyl-sn-glycerol 3-phosphate => CoA + 1,2-dianteisopentadecanoyl-sn-glycerol 3-phosphate in the cytosol. anteisopentadecanoyl-1-acylglycerol-3-phosphate O-acyltransferase (EC 2.3.1.51), no gene assigned.
- CTP + 1,2-dianteisopentadecanoyl-sn-glycerol 3-phosphate <=> PPi + CDP-1,2-dianteisopentadecanoylglycerol in the cytosol. anteisopentadecanoyl-phosphatidate cytidylyltransferase (EC 2.7.7.41), no gene assigned.
- Glycerol-3-phosphate + fa6coa => CoA + 1-isohexadecanoyl-sn-glycerol 3-phosphate in the cytosol. isohexadecanoyl-glycerol-3-phosphate O-acyltransferase (EC 2.3.1.15), no gene assigned.
- fa6coa + 1-isohexadecanoyl-sn-glycerol 3-phosphate => CoA + 1,2-diisohexadecanoyl-sn-glycerol 3-phosphate in the cytosol. isohexadecanoyl-1-acylglycerol-3-phosphate O-acyltransferase (EC 2.3.1.51), no gene assigned.
- CTP + 1,2-diisohexadecanoyl-sn-glycerol 3-phosphate <=> PPi + CDP-1,2-diisohexadecanoylglycerol in the cytosol. isohexadecanoyl-phosphatidate cytidylyltransferase (EC 2.7.7.41), no gene assigned.
- H2O + Glycerone-phosphate => Phosphate + H+ + Glycerone in the cytosol. Glycerone phosphate phosphohydrolase (alkaline optimum) (EC 3.1.3.1), no gene assigned.
- 2 S + Dethiobiotin => BIOT + H2S in the cytosol. Dethiobiotin:sulfur sulfurtransferase (EC 2.8.1.6), no gene assigned.
- ATP + H+ + BIOT + Apo-[acetyl-CoA carboxylase] => PPi + AMP + Holo-[acetyl-CoA carboxylase] in the cytosol. Biotin:apo-[acetyl-CoA:carbondioxide ligase (ADP-forming)] ligase (EC 6.3.4.15), no gene assigned.
- H2O + sn-glycero-3-Phospho-1-inositol => Glycerol-3-phosphate + L-Inositol in the cytosol. sn-Glycero-3-phospho-1-inositol glycerophosphohydrolase (EC 3.1.4.44, 3.1.4.46), no gene assigned.
- H2O + Arylsulfate => Sulfate + H+ + Phenol in the cytosol. Phenol sulfate sulfohydrolase (EC 3.1.6.1), no gene assigned.
- 54.613 H2O + 59.98 ATP + 0.001787 NAD + 4.5e-05 NADH + 0.000335 NADPH + 0.000112 NADP + 0.000168 CoA + 0.01128 NH3 + 0.000223 FAD + 0.000223 Pyridoxal phosphate + 0.000223 S-Adenosyl-L-methionine + 0.000279 Acetyl-CoA + 0.2557 L-Glutamate + 0.000223 Heme + 0.003008 Mn2+ + 0.5953 Glycine + 0.003008 Zn2+ + 0.4991 L-Alanine + 0.2091 GTP + 0.3334 L-Lysine + 0.2342 L-Aspartate + 0.000223 GSH + 0.00376 Sulfate + 0.2874 L-Arginine + 0.1298 CTP + 0.2557 L-Glutamine + 0.2097 L-Serine + 0.000223 TPP + 0.003008 Cu2+ + 0.1493 L-Methionine + 0.1401 UTP + 0.004512 Ca2+ + 0.05523 L-Tryptophan + 0.18 L-Phenylalanine + 0.134 L-Tyrosine + 3.1e-05 Malonyl-CoA + 9.8e-05 Succinyl-CoA + 0.08899 L-Cysteine + 0.000223 Tetrahydrofolate + 0.004512 Cl- + 0.4378 L-Leucine + 0.02481 dATP + 0.03327 Putrescine + 0.0921 L-Histidine + 0.000223 5-10-Methylenetetrahydrofolate + 0.2148 L-Proline + 0.2342 L-Asparagine + 0.003008 Co2+ + 0.4119 L-Valine + 0.2465 L-Threonine + 0.000223 10-Formyltetrahydrofolate + 0.000223 Chorismate + 0.000223 Riboflavin + 0.02561 dGTP + 0.007519 Mg + 0.006744 Spermidine + 0.2823 L-Isoleucine + 0.000223 5-Methyltetrahydrofolate + 0.02561 dCTP + 0.02481 TTP + 0.000223 Siroheme + 5.5e-05 Bactoprenyl diphosphate + 0.006767 Fe2+ + 0.006767 fe3 + 0.001345 two linked disacharide tripeptide murein units (uncrosslinked, middle of chain) + 0.000605 two disacharide linked murein units, tripeptide crosslinked tetrapeptide (A2pm->D-ala) (middle of chain) + 0.005381 two linked disacharide tetrapeptide murein units (uncrosslinked, middle of chain) + 0.005448 two disacharide linked murein units, tetrapeptide corsslinked tetrapeptide (A2pm->D-ala) (middle of chain) + 0.000673 three disacharide linked murein units (tetrapeptide crosslinked tetrapeptide (A2pm->D-ala) & tetrapeptide corsslinked tetrapeptide (A2pm->D-ala)) (middle of chain) => 59.81 ADP + 58.8062 Phosphate + 0.7498 PPi + 59.81 H+ + Biomass in the cytosol. Biomass_Bacteria, no gene assigned.
- H2O + Cystathionine <=> NH3 + Pyruvate + Homocysteine in the cytosol. Cystathionine L-homocysteine-lyase (deaminating) (EC 4.4.1.8), no gene assigned.
- TPP + ALCTT <=> Pyruvate + 2-Hydroxyethyl-ThPP in the cytosol. 2-Acetolactate pyruvate-lyase (carboxylating) (EC 2.2.1.6), no gene assigned.
- CoA + Pyruvate + Oxidizedferredoxin => CO2 + Acetyl-CoA + H+ + Reducedferredoxin in the cytosol. rxn05938 (EC 1.2.7.1), no gene assigned.
- 14 NADPH + Acetyl-CoA + 20 H+ + 7 Malonyl-CoA => 6 H2O + 14 NADP + 8 CoA + 7 CO2 + Palmitate in the cytosol. KAS8 (EC 2.3.1.41), no gene assigned.
- ATP + H+ + Palmitate + 2-Acyl-sn-glycero-3-phosphoethanolamine (n-C16:0) => PPi + AMP + phosphatidylethanolamine dihexadecanoyl in the cytosol. 2-acyl-glycerophospho-ethanolamine acyltransferase (n-C16:0) (EC 2.3.1.40), no gene assigned.
- ATP + H+ + Palmitate + 2-Acyl-sn-glycero-3-phosphoglycerol hexadecanoyl => PPi + AMP + Phosphatidylglycerol dihexadecanoyl in the cytosol. 2-acyl-glycerophospho-glycerol acyltransferase (n-C16:0) (EC 2.3.1.40), no gene assigned.
- 12 NADPH + Acetyl-CoA + 17 H+ + 6 Malonyl-CoA => 5 H2O + 12 NADP + 7 CoA + 6 CO2 + Myristic acid in the cytosol. b-ketoacyl synthetase (n-C14:0) (EC 2.3.1.41), no gene assigned.
- ATP + H+ + Myristic acid + 2-Acyl-sn-glycero-3-phosphoethanolamine tetradecanoyl => PPi + AMP + phosphatidylethanolamine ditetradecanoyl in the cytosol. 2-acyl-glycerophospho-ethanolamine acyltransferase (n-C14:0) (EC 2.3.1.40), no gene assigned.
- ATP + H+ + Myristic acid + 2-Acyl-sn-glycero-3-phosphoglycerol tetradecanoyl => PPi + AMP + Phosphatidylglycerol ditetradecanoyl in the cytosol. 2-acyl-glycerophospho-glycerol acyltransferase (n-C14:0) (EC 2.3.1.40), no gene assigned.
- Acetyl-CoA + Carboxybiotin-carboxyl-carrier protein => Malonyl-CoA + Holo-[carboxylase] in the cytosol. Acetyl-CoA:carbon-dioxide ligase (ADP-forming) (EC 6.4.1.2), no gene assigned.
- 10 NADPH + 14 H+ + 5 Malonyl-CoA + Isobutyryl-CoA => 4 H2O + 10 NADP + 6 CoA + 5 CO2 + fa1 in the cytosol. KAS1 (EC 2.3.1.41), no gene assigned.
- ATP + CoA + H+ + fa1 => PPi + AMP + fa1coa in the cytosol. FACOAL140(ISO) (EC 6.2.1.3), no gene assigned.
- ATP + CoA + H+ + fa1 => PPi + AMP + Iso-C14:0 CoA in the cytosol. fatty-acid--CoA ligase (Iso-C14:0) (EC 6.2.1.3), no gene assigned.
- 12 NADPH + 17 H+ + 6 Malonyl-CoA + Isovaleryl-CoA => 5 H2O + 12 NADP + 7 CoA + 6 CO2 + fa11 in the cytosol. KAS11 (EC 2.3.1.41), no gene assigned.
- ATP + CoA + H+ + fa11 => PPi + AMP + fa11coa in the cytosol. FACOAL170(ISO) (EC 6.2.1.3), no gene assigned.
- ATP + CoA + H+ + fa11 => PPi + AMP + Iso-C17:0 CoA in the cytosol. fatty-acid--CoA ligase (Iso-C17:0) (EC 6.2.1.3), no gene assigned.
- 12 NADPH + 17 H+ + 6 Malonyl-CoA + 2-Methylbutyryl-CoA => 5 H2O + 12 NADP + 7 CoA + 6 CO2 + fa12 in the cytosol. KAS12 (EC 2.3.1.41), no gene assigned.
- ATP + CoA + H+ + fa12 => PPi + AMP + fa12coa in the cytosol. FACOAL170(anteiso) (EC 6.2.1.3), no gene assigned.
- ATP + CoA + H+ + fa12 => PPi + AMP + Anteiso-C17:0 CoA in the cytosol. fatty-acid--CoA ligase (anteiso-C17:0) (EC 6.2.1.3), no gene assigned.
- 10 NADPH + 14 H+ + 5 Malonyl-CoA + Isovaleryl-CoA => 4 H2O + 10 NADP + 6 CoA + 5 CO2 + fa3 in the cytosol. KAS3 (EC 2.3.1.41), no gene assigned.
- ATP + CoA + H+ + fa3 => PPi + AMP + fa3coa in the cytosol. FACOAL150(ISO) (EC 6.2.1.3), no gene assigned.
- ATP + CoA + H+ + fa3 => PPi + AMP + Iso-C15:0 CoA in the cytosol. fatty-acid--CoA ligase (Iso-C15:0) (EC 6.2.1.3), no gene assigned.
- 10 NADPH + 14 H+ + 5 Malonyl-CoA + 2-Methylbutyryl-CoA => 4 H2O + 10 NADP + 6 CoA + 5 CO2 + fa4 in the cytosol. KAS4 (EC 2.3.1.41), no gene assigned.
- ATP + CoA + H+ + fa4 => PPi + AMP + fa4coa in the cytosol. FACOAL150(anteiso) (EC 6.2.1.3), no gene assigned.
- ATP + CoA + H+ + fa4 => PPi + AMP + Anteiso-C15:0 CoA in the cytosol. fatty-acid--CoA ligase (anteiso-C15:0) (EC 6.2.1.3), no gene assigned.
- 12 NADPH + 17 H+ + 6 Malonyl-CoA + Isobutyryl-CoA => 5 H2O + 12 NADP + 7 CoA + 6 CO2 + fa6 in the cytosol. KAS6 (EC 2.3.1.41), no gene assigned.
- ATP + CoA + H+ + fa6 => PPi + AMP + fa6coa in the cytosol. FACOAL160(ISO) (EC 6.2.1.3), no gene assigned.
- ATP + CoA + H+ + fa6 => PPi + AMP + Iso-C16:0 CoA in the cytosol. fatty-acid--CoA ligase (Iso-C16:0) (EC 6.2.1.3), no gene assigned.
- 6 NADPH + Acetyl-CoA + 9 H+ + 3 Malonyl-CoA => 3 H2O + 6 NADP + 3 CoA + 3 CO2 + Octanoyl-CoA in the cytosol. fatty acyl-CoA synthase (n-C8:0CoA), lumped reaction (EC 2.3.1.86), no gene assigned.
- 2 NADPH + 3 H+ + Malonyl-CoA + Octanoyl-CoA => H2O + 2 NADP + CoA + CO2 + Decanoyl-CoA in the cytosol. fatty acyl-CoA synthase (n-C10:0CoA) (EC 2.3.1.86), no gene assigned.
- 2 NADPH + 3 H+ + Malonyl-CoA + Decanoyl-CoA => H2O + 2 NADP + CoA + CO2 + Lauroyl-CoA in the cytosol. fatty-acyl-CoA synthase (n-C12:0CoA) (EC 2.3.1.86), no gene assigned.
- 2 NADPH + 3 H+ + Malonyl-CoA + Lauroyl-CoA => H2O + 2 NADP + CoA + CO2 + Myristoyl-CoA in the cytosol. fatty-acyl-CoA synthase (n-C14:0CoA) (EC 2.3.1.86), no gene assigned.
- 2 NADPH + 3 H+ + Malonyl-CoA + Myristoyl-CoA => H2O + 2 NADP + CoA + CO2 + Palmitoyl-CoA in the cytosol. fatty-acyl-CoA synthase (n-C16:0CoA) (EC 2.3.1.86), no gene assigned.
- 2 NADPH + 3 H+ + Malonyl-CoA + Palmitoyl-CoA => H2O + 2 NADP + CoA + CO2 + strcoa in the cytosol. fatty-acyl-CoA synthase (n-C18:0CoA) (EC 2.3.1.86), no gene assigned.
- 11 NADPH + 16 H+ + 6 Malonyl-CoA + 2-Methylbutyryl-CoA <=> 5 H2O + 11 NADP + 7 CoA + 6 CO2 + Fatty acid (Anteiso-C17:1) in the cytosol. b-ketoacyl synthetase (Anteiso-C17:1) (EC 2.3.1.41), no gene assigned.
- ATP + CoA + Fatty acid (Anteiso-C17:1) => PPi + AMP + Anteiso-C17:1 CoA in the cytosol. fatty-acid--CoA ligase (anteiso-C17:1) (EC 6.2.1.3), no gene assigned.
- 16 NADPH + Acetyl-CoA + 23 H+ + 8 Malonyl-CoA => 7 H2O + 16 NADP + 9 CoA + 8 CO2 + ocdca in the cytosol. b-ketoacyl synthetase (n-C18:0) (EC 2.3.1.41), no gene assigned.
- ATP + H+ + ocdca + 2-Acyl-sn-glycero-3-phosphoethanolamine (n-C18:0) => PPi + AMP + phosphatidylethanolamine dioctadecanoyl in the cytosol. 2-acyl-glycerophospho-ethanolamine acyltransferase (n-C18:0) (EC 2.3.1.40), no gene assigned.
- ATP + H+ + ocdca + 2-Acyl-sn-glycero-3-phosphoglycerol octadecanoyl => PPi + AMP + Phosphatidylglycerol dioctadecanoyl in the cytosol. 2-acyl-glycerophospho-glycerol acyltransferase (n-C18:0) (EC 2.3.1.40), no gene assigned.
- ATP + CoA + H+ + ocdca => PPi + AMP + strcoa in the cytosol. fatty-acid-CoA ligase (octadecanoate transport via vectoral Co-A coupling) (EC 6.2.1.3), no gene assigned.
- 15 NADPH + Acetyl-CoA + 22 H+ + 8 Malonyl-CoA => 7 H2O + 15 NADP + 9 CoA + 8 CO2 + octadecenoate in the cytosol. b-ketoacyl synthetase (n-C18:1) (EC 2.3.1.41), no gene assigned.
- ATP + H+ + octadecenoate + 2-Acyl-sn-glycero-3-phosphoethanolamine octadec-11-enoyl => PPi + AMP + phosphatidylethanolamine dioctadec-11-enoyl in the cytosol. 2-acyl-glycerophospho-ethanolamine acyltransferase (n-C18:1) (EC 2.3.1.40), no gene assigned.
- ATP + H+ + octadecenoate + 2-Acyl-sn-glycero-3-phosphoglycerol octadec-11-enoyl => PPi + AMP + Phosphatidylglycerol dioctadec-11-enoyl in the cytosol. 2-acyl-glycerophospho-glycerol acyltransferase (n-C18:1) (EC 2.3.1.40), no gene assigned.
- ATP + CoA + H+ + octadecenoate => PPi + AMP + Octadecenoyl-CoA in the cytosol. fatty-acid-CoA ligase (octadecenoate transport via vectoral Co-A coupling) (EC 6.2.1.3), no gene assigned.
- 11 NADPH + 16 H+ + 6 Malonyl-CoA + Isobutyryl-CoA <=> 5 H2O + 11 NADP + 7 CoA + 6 CO2 + Fatty acid (Iso-C16:1) in the cytosol. b-ketoacyl synthetase (Iso-C16:1) (EC 2.3.1.41), no gene assigned.
- ATP + CoA + Fatty acid (Iso-C16:1) => PPi + AMP + Iso-C16:1 CoA in the cytosol. fatty-acid--CoA ligase (Iso-C16:1) (EC 6.2.1.3), no gene assigned.
- 13 NADPH + Acetyl-CoA + 19 H+ + 7 Malonyl-CoA => 6 H2O + 13 NADP + 8 CoA + 7 CO2 + hexadecenoate in the cytosol. b-ketoacyl synthetase (n-C16:1) (EC 2.3.1.41), no gene assigned.
- ATP + H+ + hexadecenoate + 2-Acyl-sn-glycero-3-phosphoethanolamine hexadec-9-enoyl => PPi + AMP + phosphatidylethanolamine dihexadec-9enoyl in the cytosol. 2-acyl-glycerophospho-ethanolamine acyltransferase (n-C16:1) (EC 2.3.1.40), no gene assigned.
- ATP + H+ + hexadecenoate + 2-Acyl-sn-glycero-3-phosphoglycerol hexadec-9-enoyl => PPi + AMP + Phosphatidylglycerol dihexadec-9-enoyl in the cytosol. 2-acyl-glycerophospho-glycerol acyltransferase (n-C16:1) (EC 2.3.1.40), no gene assigned.
- ATP + CoA + H+ + hexadecenoate => PPi + AMP + Hexadecenoyl-CoA in the cytosol. fatty-acid-CoA ligase (hexadecenoate transport via vectoral Co-A coupling) (EC 6.2.1.3), no gene assigned.
- 11 NADPH + 16 H+ + 6 Malonyl-CoA + Isovaleryl-CoA <=> 5 H2O + 11 NADP + 7 CoA + 6 CO2 + Fatty acid (Iso-C17:1) in the cytosol. b-ketoacyl synthetase (Iso-C17:1) (EC 2.3.1.41), no gene assigned.
- ATP + CoA + Fatty acid (Iso-C17:1) => PPi + AMP + Iso-C17:1 CoA in the cytosol. fatty-acid--CoA ligase (Iso-C17:1) (EC 6.2.1.3), no gene assigned.
- ATP + H2CO3 + Holo-[carboxylase] <=> ADP + Phosphate + H+ + Carboxybiotin-carboxyl-carrier protein in the cytosol. biotin-carboxyl-carrier-protein:carbon-dioxide ligase (ADP-forming) (EC 6.3.4.14), no gene assigned.
- NADP + H+ + Reducedferredoxin <=> NADPH + Oxidizedferredoxin in the cytosol. Ferredoxin:NADP+ oxidoreductase (EC 1.18.1.2), no gene assigned.
- 2 Oxidizedferredoxin + H2 => 2 H+ + 2 Reducedferredoxin in the cytosol. Reduced ferredoxin:H+ oxidoreductase (EC 1.12.7.2), no gene assigned.
- CO2 + H+ + Succinyl-CoA + Reducedferredoxin <=> CoA + 2-Oxoglutarate + Oxidizedferredoxin in the cytosol. 2-oxoglutarate synthase (rev) (EC 1.2.7.3), no gene assigned.
- CoA + 2-Oxobutyrate + Oxidizedferredoxin <=> CO2 + H+ + Propionyl-CoA + Reducedferredoxin in the cytosol. 2-oxobutanoate:ferredoxin 2-oxidoreductase (CoA-propionylating) (EC 1.2.7.1, 1.2.7.2), no gene assigned.
- CoA + Pyruvate + FMN + H+ => CO2 + Acetyl-CoA + FMNH2 in the cytosol. PDH2 (EC 1.2.7.1), no gene assigned.
- 5-10-Methylenetetrahydrofolate + dUMP + FMNH2 <=> FMN + Tetrahydrofolate + dTMP in the cytosol. TMDSf (EC 2.1.1.45), no gene assigned.
- Tetrahydrofolate + S-aminomethyldihydrolipoamide <=> NH3 + 5-10-Methylenetetrahydrofolate + Dihydrolipoamide in the cytosol. glycine-cleavage system (lipoamide) irreversible, mitochondrial (EC 2.1.2.10), no gene assigned.
- 5-10-Methylenetetrahydrofolate + FADH2 + tRNA UpsiC => FAD + Tetrahydrofolate + tRNA TpsiC in the cytosol. 5,10-Methylenetetrahydrofolate:tRNA-UpsiC (EC 2.1.1.74), no gene assigned.
- NAD + Dihydrolipoamide <=> NADH + H+ + Lipoamide in the cytosol. Dihydrolipoamide:NAD+ oxidoreductase (EC 1.8.1.4), no gene assigned.
- Glycine + H+ + Lipoamide <=> CO2 + S-aminomethyldihydrolipoamide in the cytosol. glycine-cleavage complex (lipoamide), mitochondrial (EC 1.4.4.2), no gene assigned.
- Pyruvate + dCTP <=> Phosphoenolpyruvate + dCDP in the cytosol. rxn90004 (EC 2.7.1.40), no gene assigned.
- Phosphoenolpyruvate + CDP => Pyruvate + CTP in the cytosol. CTP:pyruvate O2-phosphotransferase (EC 2.7.1.40), no gene assigned.
- Pyruvate + TTP <=> Phosphoenolpyruvate + dTDP in the cytosol. rxn90005 (EC 2.7.1.40), no gene assigned.
- UDP + Phosphoenolpyruvate => Pyruvate + UTP in the cytosol. UTP:pyruvate O2-phosphotransferase (EC 2.7.1.40), no gene assigned.
- UTP + N-Acetyl-D-glucosamine1-phosphate <=> PPi + UDP-N-acetyl-D-galactosamine in the cytosol. UDP-N-acetylglucosamine diphosphorylase (EC 2.7.7.23), no gene assigned.
- H2O + UDP-N-acetyl-D-galactosamine => UMP + N-Acetyl-D-galactosamine 1-phosphate in the cytosol. UDP-N-acetyl-D-galactosamine pyrophosphohydrolase (periplasm) (EC 3.6.1.45), no gene assigned.
- Undecaprenylphosphate + UDP-N-acetylmuramoyl-L-alanyl-D-glutamyl-L-lysyl-D-alanyl-D-alanine <=> UMP + N-acetylmuramoyl-L-alanyl-D-glutamyl-L-lysyl-D-alanyl-D-alanine-diphosphoundecaprenol in the cytosol. UDPMurAc(oyl-L-Ala-D-gamma-Glu-L-Lys-D-Ala-D-Ala):undecaprenyl- (EC 2.7.8.13), no gene assigned.
- UDP-N-acetylglucosamine + N-acetylmuramoyl-L-alanyl-D-glutamyl-L-lysyl-D-alanyl-D-alanine-diphosphoundecaprenol <=> UDP + Undecaprenyl-diphospho-N-acetylmuramoyl-(N-acetylglucosamine)-L-alanyl-D-glutamyl-L-lysyl-D-alanyl-D-alanine in the cytosol. UDP-N-acetylglucosamine-N-acetylmuramyl-(pentapeptide)pyrophosphoryl-undecaprenol N-acetylglucosamine transferase (EC 2.4.1.227), no gene assigned.
- ATP + NH3 + Undecaprenyl-diphospho-N-acetylmuramoyl-(N-acetylglucosamine)-L-alanyl-D-glutamyl-L-lysyl-D-alanyl-D-alanine => ADP + Phosphate + H+ + Undecaprenyl-diphospho-N-acetylmuramoyl-(N-acetylglucosamine)-L-alanyl-D-glutaminyl-L-lysyl-D-alanyl-D-alanine in the cytosol. Undecaprenyl-diphospho-N-acetylmuramoyl-(N-acetylglucosamine)- (EC 6.3.1.2), no gene assigned.
- Phosphoenolpyruvate + IDP => Pyruvate + ITP in the cytosol. ITP:pyruvate O2-phosphotransferase (EC 2.7.1.40), no gene assigned.
- AMP + ITP <=> ADP + IDP in the cytosol. adentylate kinase (ITP) (EC 2.7.4.3), no gene assigned.
- CTP + N-Acylneuraminate => PPi + CMP-N-acylneuraminate in the cytosol. CTP:N-acylneuraminate cytidylyltransferase (EC 2.7.7.43), no gene assigned.
- CTP + flavodoxin (reduced) <=> H2O + dCTP + flavodoxin (oxidized) in the cytosol. ribonucleoside-triphosphate reductase (CTP) (flavodoxin), no gene assigned.
- NADPH + H+ + flavodoxin (oxidized) <=> NADP + flavodoxin (reduced) in the cytosol. flavodoxin reductase (NADPH) (EC 1.18.1.2), no gene assigned.